One subsystem of AGORA2 Paeniclostridium sordellii R32462, a genome-scale metabolic model of Paeniclostridium sordellii R32462, version 2.01: 17 reactions and 3 genes.
Reactions are grouped by the subsystem they have in other AGORA2 strains.

1. acyl-CoA dehydrogenase (Isobutiryl-CoA), EC 1.3.8.1
   2 isobutyryl-CoA(4-) + O2 -> 2 2-Methylprop-2-enoyl-CoA + 2 Water  (cytoplasm)
   Genes: Paeniclostridium_sordellii_R32462__.RAST.CDS.2867

2. dihydroxy-acid dehydratase (2,3-dihydroxy-3-methylbutanoate), EC 4.2.1.9
   (R)-2,3-Dihydroxy-3-methylbutanoate -> 3-methyl-2-oxobutanoate + Water  (cytoplasm)
   Genes: Paeniclostridium_sordellii_R32462__.RAST.CDS.459

3. Valine Transaminase, EC 2.6.1.42, 2.6.1.6
   2-Oxoglutarate + L-valine <-> 3-methyl-2-oxobutanoate + L-glutamate  (cytoplasm)
   Genes: Paeniclostridium_sordellii_R32462__.RAST.CDS.2347

4. Isoleucine Transaminase, EC 2.6.1.42
   2-Oxoglutarate + L-isoleucine <-> 3-methyl-2-oxopentanoate + L-glutamate  (cytoplasm)
   Genes: Paeniclostridium_sordellii_R32462__.RAST.CDS.2347

5. 2-oxoisovalerate dehydrogenase (acylating; 3-methyl-2-oxopentanoate), EC 1.2.1.25
   3-methyl-2-oxopentanoate + Coenzyme A + Nicotinamide adenine dinucleotide -> 2-methylbutanoyl-CoA(4-) + Carbon dioxide + Nicotinamide adenine dinucleotide - reduced  (cytoplasm)

6. (S)-2-methylbutanoyl-coa[c]:acceptor 2,3-oxidoreductase, EC 1.3.8.1, 1.3.8.7, 1.3.99.12
   2-methylbutanoyl-CoA(4-) + Flavin adenine dinucleotide oxidized <-> 2-methylcrotonoyl-CoA(4-) + Flavin adenine dinucleotide reduced  (cytoplasm)

7. (S)-2-methylbutanoyl-CoA:oxygen 2,3-oxidoreductase, EC 1.3.8.1
   2 2-methylbutanoyl-CoA(4-) + O2 -> 2 2-methylcrotonoyl-CoA(4-) + 2 Water  (cytoplasm)
   Genes: Paeniclostridium_sordellii_R32462__.RAST.CDS.2867

8. Leucine Transaminase, EC 2.6.1.42, 2.6.1.6, 2.6.1.67
   2-Oxoglutarate + L-leucine <-> 4-methyl-2-oxopentanoate + L-glutamate  (cytoplasm)
   Genes: Paeniclostridium_sordellii_R32462__.RAST.CDS.2347

9. 2-oxoisovalerate dehydrogenase (acylating; 4-methyl-2-oxopentaoate), EC 1.2.1.25
   4-methyl-2-oxopentanoate + Coenzyme A + Nicotinamide adenine dinucleotide <-> Carbon dioxide + Isovaleryl-CoA + Nicotinamide adenine dinucleotide - reduced  (cytoplasm)

10. 3-Methylbutanoyl-CoA:(acceptor) 2,3-oxidoreductase, EC 1.3.8.4
   Flavin adenine dinucleotide oxidized + Isovaleryl-CoA <-> 3-methylbut-2-enoyl-CoA(4-) + Flavin adenine dinucleotide reduced  (cytoplasm)

11. Methylcrotonyl-CoA carboxylase, EC 6.4.1.4
   3-methylbut-2-enoyl-CoA(4-) + ATP + Bicarbonate <-> trans-3-methylglutaconyl-CoA(5-) + ADP + proton + hydrogenphosphate  (cytoplasm)

12. (S)-3-Hydroxy-3-methylglutaryl-CoA hydro-lyase, EC 4.2.1.18
   Hydroxymethylglutaryl-CoA <-> trans-3-methylglutaconyl-CoA(5-) + Water  (cytoplasm)

13. Dihydroxy-acid dehydratase (2,3-dihydroxy-3-methylpentanoate), EC 4.2.1.9
   (R)-2,3-Dihydroxy-3-methylpentanoate -> 3-methyl-2-oxopentanoate + Water  (cytoplasm)
   Genes: Paeniclostridium_sordellii_R32462__.RAST.CDS.459

14. Leucine oxidation by gut bacteria
   2 Water + 3 L-leucine -> Carbon dioxide + 2 Isocaproate + Isovalerate, 3-Methylbutanoate + 3 Ammonium  (cytoplasm)

15. 2-Methylacetyl-CoA thiolase, EC 2.3.1.16
   2-methylacetoacetyl-CoA(4-) + Coenzyme A -> Acetyl-CoA + Propanoyl-CoA  (cytoplasm)

16. 3-oxoacid CoA-transferase (Succinyl-CoA: acetoacetate), EC 2.8.3.5
   Acetoacetate + Succinyl-CoA <-> Acetoacetyl-CoA + Succinate  (cytoplasm)

17. Valine oxidation by gut bacteria
   4 Water + 5 L-valine -> Carbon dioxide + proton + 6 Isobutyrate, 2-Methylpropanoate + 5 Ammonium  (cytoplasm)

Genes: Paeniclostridium_sordellii_R32462__.RAST.CDS.2867, Paeniclostridium_sordellii_R32462__.RAST.CDS.459, Paeniclostridium_sordellii_R32462__.RAST.CDS.2347

Subsystem: Valine, leucine, and isoleucine metabolism